Carbohydrate metabolism > nucleotide sugar biosynthesis > UDP-D-glucose 4-epimerase
Secale cereale, MapMan bin assignment (PLAZA 5.0)

Identifier: 3.13.8
Parent bin: Carbohydrate metabolism > nucleotide sugar biosynthesis

Genes assigned to this bin (3):
- GWHGASIY025906
- GWHGASIY005671
- GWHGASIY027389
